Organism: Methylobacterium radiodurans. Proteins placed by automatic annotation (unreviewed entries).

Member: anhydro-N-acetylmuramic acid kinase (EC 2.7.1.170). Genes: anmK (DK427_14320, A0A2U8VU17)
  1,6-anhydro-N-acetyl-beta-muramate + ATP + H2O = N-acetyl-D-muramate 6-phosphate + ADP + H(+) [RHEA:24952]

Pathway: 1,6-anhydro-N-acetylmuramate degradation (amino-sugar metabolism) in Methylobacterium radiodurans.
